# Cationic antimicrobial peptide (CAMP) resistance - Entomomonas sp. E2T0
KEGG pathway ento01503
Organism: Entomomonas sp. E2T0 (Prokaryotes > Bacteria > other Gammaproteobacteria > Entomomonas)
The steps and any description are KEGG's general ones. This genome's genes are matched to them by orthology.
Only part of this genome's gene assignments is listed here.
Class: Human Diseases > Drug resistance: antimicrobial

Interactions and regulation (reference wiring, genes placed by orthology):
- Key: -> activation, -| inhibition, => induced expression, =| repressed expression, --- binding, -+- dissociation, ..> indirect effect, -/- lost interaction, ... state change.
- lpxA -> KDO2-lipid A

Genes:
- lpxA (MTZ49_04370): UDP-N-acetylglucosamine acyltransferase [K00677; EC 2.3.1.129]
- MTZ49_05275: N-acetylmuramoyl-L-alanine amidase [K01448; EC 3.5.1.28]
- eptA (MTZ49_09945): lipid A ethanolaminephosphotransferase [K03760; EC 2.7.8.43]
- MTZ49_12870: peptidylprolyl isomerase [K03767; EC 5.2.1.8]
- mprF (MTZ49_07000): phosphatidylglycerol lysyltransferase [K14205; EC 2.3.2.3]
